Organism: Capsicum annuum
Source: MapMan bin assignment (PLAZA 5.0)

Genes assigned to this bin (5):
CAN.G1682.8, CAN.G342.15, CAN.G1172.5, CAN.G798.11, CAN.G798.9

MapMan bin: Protein modification > phosphorylation > TKL protein kinase superfamily > protein kinase (RKF3)
Identifier: 18.4.1.23
Parent bin: Protein modification > phosphorylation > TKL protein kinase superfamily
